Aminoacyl-tRNA biosynthesis - Corynebacterium matruchotii
KEGG pathway cmat00970
Organism: Corynebacterium matruchotii (Prokaryotes > Bacteria > Actinomycetota > Corynebacterium)
The steps and any description are KEGG's general ones. This genome's genes are matched to them by orthology.
Only part of this genome's gene assignments is listed here.
Class: Genetic Information Processing > Translation

Reactions
  L-Tyrosine => L-Tyrosyl-tRNA(Tyr). ATP + L-Tyrosine + tRNA(Tyr) <=> AMP + Diphosphate + L-Tyrosyl-tRNA(Tyr) (R02918, EC 6.1.1.1). Catalysed by tyrosyl-tRNA synthetase: HBA49_12700.
  L-Alanine => L-Alanyl-tRNA. ATP + L-Alanine + tRNA(Ala) <=> AMP + Diphosphate + L-Alanyl-tRNA (R03038, EC 6.1.1.7). Catalysed by alanyl-tRNA synthetase: alaS (HBA49_00845).
  L-Arginine => L-Arginyl-tRNA(Arg). ATP + L-Arginine + tRNA(Arg) <=> AMP + Diphosphate + L-Arginyl-tRNA(Arg) (R03646, EC 6.1.1.19). Catalysed by arginyl-tRNA synthetase: HBA49_11805.
  L-Asparaginyl-tRNA(Asn) => L-Aspartyl-tRNA(Asn). L-Asparaginyl-tRNA(Asn) + L-Glutamate + Orthophosphate + ADP <=> L-Aspartyl-tRNA(Asn) + L-Glutamine + ATP + H2O (R04212, EC 6.3.5.6). Catalysed by aspartyl-tRNA(Asn)/glutamyl-tRNA(Gln) amidotransferase subunit B: gatB (HBA49_12345); aspartyl-tRNA(Asn)/glutamyl-tRNA(Gln) amidotransferase subunit C: gatC (HBA49_12235).
  L-Cysteine => L-Cysteinyl-tRNA(Cys). ATP + L-Cysteine + tRNA(Cys) <=> AMP + Diphosphate + L-Cysteinyl-tRNA(Cys) (R03650, EC 6.1.1.16). Catalysed by cysteinyl-tRNA synthetase: HBA49_04825.
  Glutaminyl-tRNA => L-Glutamyl-tRNA(Gln). Glutaminyl-tRNA + L-Glutamate + Orthophosphate + ADP <=> L-Glutamyl-tRNA(Gln) + L-Glutamine + ATP + H2O (R03905, EC 6.3.5.7). Catalysed by aspartyl-tRNA(Asn)/glutamyl-tRNA(Gln) amidotransferase subunit B: gatB; aspartyl-tRNA(Asn)/glutamyl-tRNA(Gln) amidotransferase subunit C: gatC.
  Glycine => Glycyl-tRNA(Gly). ATP + Glycine + tRNA(Gly) <=> AMP + Diphosphate + Glycyl-tRNA(Gly) (R03654, EC 6.1.1.14). Catalysed by glycyl-tRNA synthetase: HBA49_02950.
  L-Histidine => L-Histidyl-tRNA(His). ATP + L-Histidine + tRNA(His) <=> AMP + Diphosphate + L-Histidyl-tRNA(His) (R03655, EC 6.1.1.21). Catalysed by histidyl-tRNA synthetase: HBA49_00905.
  L-Isoleucine => L-Isoleucyl-tRNA(Ile). ATP + L-Isoleucine + tRNA(Ile) <=> AMP + Diphosphate + L-Isoleucyl-tRNA(Ile) (R03656, EC 6.1.1.5). Catalysed by isoleucyl-tRNA synthetase: HBA49_02300.
  L-Leucine => L-Leucyl-tRNA. ATP + L-Leucine + tRNA(Leu) <=> AMP + Diphosphate + L-Leucyl-tRNA (R03657, EC 6.1.1.4). Catalysed by leucyl-tRNA synthetase: HBA49_06880.
  L-Lysine => L-Lysyl-tRNA. ATP + L-Lysine + tRNA(Lys) <=> AMP + Diphosphate + L-Lysyl-tRNA (R03658, EC 6.1.1.6). Catalysed by lysyl-tRNA synthetase, class II: lysS (HBA49_04955).
  L-Methionine => L-Methionyl-tRNA. ATP + L-Methionine + tRNA(Met) <=> AMP + Diphosphate + L-Methionyl-tRNA (R03659, EC 6.1.1.10). Catalysed by methionyl-tRNA synthetase: HBA49_10885.
  L-Methionyl-tRNA + 10-Formyltetrahydrofolate <=> Tetrahydrofolate + N-Formylmethionyl-tRNA (R03940, EC 2.1.2.9). Catalysed by methionyl-tRNA formyltransferase: HBA49_00700.
  L-Phenylalanine => L-Phenylalanyl-tRNA(Phe). ATP + L-Phenylalanine + tRNA(Phe) <=> AMP + Diphosphate + L-Phenylalanyl-tRNA(Phe) (R03660, EC 6.1.1.20). Catalysed by phenylalanyl-tRNA synthetase alpha chain: pheS (HBA49_12755); phenylalanyl-tRNA synthetase beta chain: HBA49_12750.
  L-Proline => L-Prolyl-tRNA(Pro). ATP + L-Proline + tRNA(Pro) <=> AMP + Diphosphate + L-Prolyl-tRNA(Pro) (R03661, EC 6.1.1.15). Catalysed by prolyl-tRNA synthetase: HBA49_01590.
  L-Serine => L-Seryl-tRNA(Ser). ATP + L-Serine + tRNA(Ser) <=> AMP + Diphosphate + L-Seryl-tRNA(Ser) (R03662, EC 6.1.1.11). Catalysed by seryl-tRNA synthetase: serS (HBA49_06045).
  L-Threonine => L-Threonyl-tRNA(Thr). ATP + L-Threonine + tRNA(Thr) <=> AMP + Diphosphate + L-Threonyl-tRNA(Thr) (R03663, EC 6.1.1.3). Catalysed by threonyl-tRNA synthetase: HBA49_01020.
  L-Tryptophan => L-Tryptophanyl-tRNA(Trp). ATP + L-Tryptophan + tRNA(Trp) <=> AMP + Diphosphate + L-Tryptophanyl-tRNA(Trp) (R03664, EC 6.1.1.2). Catalysed by tryptophanyl-tRNA synthetase: trpS (HBA49_09685).
  L-Valine => L-Valyl-tRNA(Val). ATP + L-Valine + tRNA(Val) <=> AMP + Diphosphate + L-Valyl-tRNA(Val) (R03665, EC 6.1.1.9). Catalysed by valyl-tRNA synthetase: HBA49_03450.
  L-Aspartate => L-Aspartyl-tRNA(Asp). tRNA(Asp) + L-Aspartate + ATP <=> L-Aspartyl-tRNA(Asp) + Diphosphate + AMP (R05577, EC 6.1.1.12). Catalysed by aspartyl-tRNA synthetase: aspS (HBA49_00860).
  L-Glutamate => L-Glutamyl-tRNA(Glu). tRNA(Glu) + L-Glutamate + ATP <=> L-Glutamyl-tRNA(Glu) + Diphosphate + AMP (R05578, EC 6.1.1.17). Catalysed by glutamyl-tRNA synthetase: gluQRS (HBA49_07975), HBA49_12485.
  L-Serine => L-Seryl-tRNA(Sec). ATP + L-Serine + tRNA(Sec) <=> AMP + Diphosphate + L-Seryl-tRNA(Sec) (R08218, EC 6.1.1.11). Catalysed by seryl-tRNA synthetase: serS.

Other genes on the map
  HBA49_04315: tRNA-Asp [K14221]
